Ubiquinone and other terpenoid-quinone biosynthesis - Sinorhizobium sojae
KEGG pathway esj00130
Organism: Sinorhizobium sojae (Prokaryotes > Bacteria > Alphaproteobacteria > Sinorhizobium)
The steps and any description are KEGG's general ones. This genome's genes are matched to them by orthology.
Class: Metabolism > Metabolism of cofactors and vitamins

Ubiquinone biosynthesis, prokaryotes, chorismate (+ polyprenyl-PP) => ubiquinol (module M00117, partly present):
1. Chorismate <=> 4-Hydroxybenzoate. Reaction R01302. No gene is listed for this step.
2. 4-Hydroxybenzoate + all-trans-Polyprenyl diphosphate => 4-Hydroxy-3-polyprenylbenzoate. all-trans-Polyprenyl diphosphate + 4-Hydroxybenzoate <=> 4-Hydroxy-3-polyprenylbenzoate + Diphosphate (R05000, EC 2.5.1.39). Catalysed by 4-hydroxybenzoate polyprenyltransferase: SJ05684_c04610.
3. 4-Hydroxy-3-polyprenylbenzoate => 2-Polyprenylphenol. Reaction R04985. No gene is listed for this step.
4. 2-Polyprenylphenol => 2-Polyprenyl-6-hydroxyphenol. Reaction R08768. No gene is listed for this step.
5. 2-Polyprenyl-6-hydroxyphenol => 2-Polyprenyl-6-methoxyphenol. 2-Polyprenyl-6-hydroxyphenol + S-Adenosyl-L-methionine <=> 2-Polyprenyl-6-methoxyphenol + S-Adenosyl-L-homocysteine (R08769, EC 2.1.1.222). Catalysed by 2-polyprenyl-6-hydroxyphenyl methylase / 3-demethylubiquinone-9 3-methyltransferase: SJ05684_c26320.
6. 2-Polyprenyl-6-methoxyphenol => 2-Methoxy-6-all-trans-polyprenyl-1,4-benzoquinol. 2-Polyprenyl-6-methoxyphenol + Oxygen <=> 2-Methoxy-6-all-trans-polyprenyl-1,4-benzoquinol + H2O (R12658, EC 1.14.13.-). Catalysed by 2-octaprenyl-6-methoxyphenol hydroxylase: SJ05684_c31740, SJ05684_c14440.
7. 2-Methoxy-6-all-trans-polyprenyl-1,4-benzoquinol => 5-Methoxy-2-methyl-3-(all-trans-polyprenyl)benzene-1,4-diol. S-Adenosyl-L-methionine + 2-Methoxy-6-all-trans-polyprenyl-1,4-benzoquinol <=> S-Adenosyl-L-homocysteine + 5-Methoxy-2-methyl-3-(all-trans-polyprenyl)benzene-1,4-diol (R09737, EC 2.1.1.201). Catalysed by demethylmenaquinone methyltransferase / 2-methoxy-6-polyprenyl-1,4-benzoquinol methylase: SJ05684_c37010.
8. 5-Methoxy-2-methyl-3-(all-trans-polyprenyl)benzene-1,4-diol => 3-Demethylubiquinol. Reaction R12067. No gene is listed for this step.
9. 3-Demethylubiquinol => Ubiquinol. S-Adenosyl-L-methionine + 3-Demethylubiquinol <=> S-Adenosyl-L-homocysteine + Ubiquinol (R12657, EC 2.1.1.64). Catalysed by 2-polyprenyl-6-hydroxyphenyl methylase / 3-demethylubiquinone-9 3-methyltransferase: SJ05684_c26320.

Further reactions:
- Demethylmenaquinol => Menaquinol. Demethylmenaquinol + S-Adenosyl-L-methionine <=> Menaquinol + S-Adenosyl-L-homocysteine (R09736, EC 2.1.1.163). Catalysed by demethylmenaquinone methyltransferase / 2-methoxy-6-polyprenyl-1,4-benzoquinol methylase: SJ05684_c37010.
- Phylloquinone => Phylloquinol. Phylloquinone + NADH + H+ <=> Phylloquinol + NAD+ (R03816, EC 1.6.5.2). Catalysed by NAD(P)H dehydrogenase (quinone): SJ05684_b55300; NAD(P)H dehydrogenase (quinone): SJ05684_c21160, SJ05684_c21360.
- Menaquinone => Menaquinol. Menaquinone + H+ + NADH <=> Menaquinol + NAD+ (R02964, EC 1.6.5.2). Catalysed by NAD(P)H dehydrogenase (quinone): SJ05684_b55300; NAD(P)H dehydrogenase (quinone): SJ05684_c21160, SJ05684_c21360.
- 3-(4-Hydroxyphenyl)pyruvate => Homogentisate. 3-(4-Hydroxyphenyl)pyruvate + Oxygen <=> Homogentisate + CO2 (R02521, EC 1.13.11.27). Catalysed by 4-hydroxyphenylpyruvate dioxygenase: SJ05684_c29590.
- 4-Hydroxybenzoyl-CoA => 4-Hydroxybenzoate. 4-Hydroxybenzoyl-CoA + H2O <=> 4-Hydroxybenzoate + CoA (R01301, EC 3.1.2.23). Catalysed by 4-hydroxybenzoyl-CoA thioesterase: SJ05684_b42890.
- 2-Polyprenyl-6-methoxyphenol + Oxygen <=> 2-Polyprenyl-6-methoxy-1,4-benzoquinone + H2O (R08773, EC 1.14.13.-). Catalysed by 2-octaprenyl-6-methoxyphenol hydroxylase: SJ05684_c31740, SJ05684_c14440.
- 2-Polyprenyl-6-methoxy-1,4-benzoquinone + S-Adenosyl-L-methionine <=> 2-Polyprenyl-3-methyl-6-methoxy-1,4-benzoquinone + S-Adenosyl-L-homocysteine (R08774). Catalysed by demethylmenaquinone methyltransferase / 2-methoxy-6-polyprenyl-1,4-benzoquinol methylase: SJ05684_c37010.
